Pathway: Monobactam biosynthesis - Exiguobacterium aurantiacum
KEGG pathway eaur00261
Organism: Exiguobacterium aurantiacum (Prokaryotes > Bacteria > Bacilli > Exiguobacterium)
Projected from a reference pathway through KEGG orthologs, so not all of it need apply to this organism.
Class: Metabolism > Biosynthesis of other secondary metabolites

## Reactions
L-Aspartate => 4-Phospho-L-aspartate. ATP + L-Aspartate <=> ADP + 4-Phospho-L-aspartate (R00480, EC 2.7.2.4). Catalysed by aspartate kinase: NMQ00_12995.
Pyruvate + L-Aspartate 4-semialdehyde => (2S,4S)-4-Hydroxy-2,3,4,5-tetrahydrodipicolinate. L-Aspartate 4-semialdehyde + Pyruvate <=> (2S,4S)-4-Hydroxy-2,3,4,5-tetrahydrodipicolinate + H2O (R10147, EC 4.3.3.7). Catalysed by 4-hydroxy-tetrahydrodipicolinate synthase: dapA (NMQ00_12985).
(2S,4S)-4-Hydroxy-2,3,4,5-tetrahydrodipicolinate => 2,3,4,5-Tetrahydrodipicolinate. 2,3,4,5-Tetrahydrodipicolinate + NAD+ + H2O <=> (2S,4S)-4-Hydroxy-2,3,4,5-tetrahydrodipicolinate + NADH + H+ (R04198, EC 1.17.1.8). Catalysed by 4-hydroxy-tetrahydrodipicolinate reductase: dapB (NMQ00_12980).
(2S,4S)-4-Hydroxy-2,3,4,5-tetrahydrodipicolinate => 2,3,4,5-Tetrahydrodipicolinate. 2,3,4,5-Tetrahydrodipicolinate + NADP+ + H2O <=> (2S,4S)-4-Hydroxy-2,3,4,5-tetrahydrodipicolinate + NADPH + H+ (R04199, EC 1.17.1.8). Catalysed by 4-hydroxy-tetrahydrodipicolinate reductase: dapB.

## Other genes on the map
NMQ00_12990: aspartate-semialdehyde dehydrogenase [K00133; EC 1.2.1.11]
